Organism: Yersinia canariae. Proteins placed by automatic annotation (unreviewed entries).

Sub-pathway: cob(II)yrinate a,c-diamide from sirohydrochlorin (anaerobic route)
Step 6 of 10: cobalt-precorrin-5B (C(1))-methyltransferase (EC 2.1.1.195). Genes: cbiD (F0T03_13940, A0A857F2E2)
  Co-precorrin-5B + S-adenosyl-L-methionine = Co-precorrin-6A + S-adenosyl-L-homocysteine [RHEA:26285]
Step 10 of 10: cobyrinate a,c-diamide synthase (glutamine-hydrolyzing) (EC 6.3.5.11). Genes: cbiA (F0T03_13955, A0A857F2B2)
  cob(II)yrinate + 2 L-glutamine + 2 ATP + 2 H2O = cob(II)yrinate a,c diamide + 2 L-glutamate + 2 ADP + 2 phosphate + 2 H(+) [RHEA:26289]

Sub-pathway: adenosylcobalamin from cob(II)yrinate a,c-diamide
Step 2 of 7: corrinoid adenosyltransferase (EC 2.5.1.17). Genes: cobO (F0T03_21005, A0A857F6C5)
  2 cob(II)yrinate a,c diamide + reduced [electron-transfer flavoprotein] + 2 ATP = 2 adenosylcob(III)yrinate a,c-diamide + 2 triphosphate + oxidized [electron-transfer flavoprotein] + 3 H(+) [RHEA:11528]
  2 cob(II)alamin + reduced [electron-transfer flavoprotein] + 2 ATP = 2 adenosylcob(III)alamin + 2 triphosphate + oxidized [electron-transfer flavoprotein] + 3 H(+) [RHEA:28671]
Step 2 of 7: corrinoid adenosyltransferase (EC 2.5.1.17). Genes: cobO (F0T03_11220, A0A857EZ35)
  2 cob(II)alamin + reduced [electron-transfer flavoprotein] + 2 ATP = 2 adenosylcob(III)alamin + 2 triphosphate + oxidized [electron-transfer flavoprotein] + 3 H(+) [RHEA:28671]
  2 cob(II)yrinate a,c diamide + reduced [electron-transfer flavoprotein] + 2 ATP = 2 adenosylcob(III)yrinate a,c-diamide + 2 triphosphate + oxidized [electron-transfer flavoprotein] + 3 H(+) [RHEA:11528]
Step 5 of 7: adenosylcobinamide-phosphate guanylyltransferase (EC 2.7.7.62); adenosylcobinamide kinase (EC 2.7.1.156). Genes: cobU (F0T03_13870, A0A857F0V0)
  adenosylcob(III)inamide phosphate + GTP + H(+) = adenosylcob(III)inamide-GDP + diphosphate [RHEA:22712]
  adenosylcob(III)inamide + ATP = adenosylcob(III)inamide phosphate + ADP + H(+) [RHEA:15769]
  adenosylcob(III)inamide + GTP = adenosylcob(III)inamide phosphate + GDP + H(+) [RHEA:15765]
Step 7 of 7: adenosylcobinamide-GDP ribazoletransferase (EC 2.7.8.26). Genes: cobS (F0T03_13865, A0A857F310)
  alpha-ribazole 5'-phosphate + adenosylcob(III)inamide-GDP = adenosylcob(III)alamin 5'-phosphate + GMP + H(+) [RHEA:23560]
  alpha-ribazole + adenosylcob(III)inamide-GDP = adenosylcob(III)alamin + GMP + H(+) [RHEA:16049]

Sub-pathway: precorrin-2 from uroporphyrinogen III
Step 1 of 1: uroporphyrinogen-III C-methyltransferase (EC 2.1.1.107); precorrin-2 dehydrogenase (EC 1.3.1.76); sirohydrochlorin ferrochelatase (EC 4.99.1.4). Genes: cobA (F0T03_04360, A0A857EY85), cobA (F0T03_20660, A0A857F573)
  uroporphyrinogen III + 2 S-adenosyl-L-methionine = precorrin-2 + 2 S-adenosyl-L-homocysteine + H(+) [RHEA:32459]
  precorrin-2 + NAD(+) = sirohydrochlorin + NADH + 2 H(+) [RHEA:15613]
  siroheme + 2 H(+) = sirohydrochlorin + Fe(2+) [RHEA:24360]

Not placed at a step:
Member: threonine-phosphate decarboxylase (EC 4.1.1.81). Genes: F0T03_14075 (A0A857F0G4)
  O-phospho-L-threonine + H(+) = (R)-1-aminopropan-2-yl phosphate + CO2 [RHEA:11492]
Other members. Genes: cbiN (F0T03_13890, A0A857F0B7), F0T03_13910 (A0A857F0B9), F0T03_13945 (A0A857F0C7), F0T03_13915 (A0A857F0D6), F0T03_13930 (A0A857F0W2), F0T03_13935 (A0A857F1C0), F0T03_13900 (A0A857F1P3), cobD (F0T03_13950, A0A857F1Q8), F0T03_13925 (A0A857F322), cbiM (F0T03_13895, A0A857F4Y5), cobQ (F0T03_13875, A0A857F877)

Pathway: adenosylcobalamin biosynthesis (cofactor biosynthesis) in Yersinia canariae.
